Organism: Mola mola. Proteins placed by automatic annotation (unreviewed entries).

Sub-pathway: FMN from riboflavin (ATP route)
Step 1 of 1: riboflavin kinase (EC 2.7.1.26). Genes: ENSMMOG00000016909.1 (A0A3Q3X2P4)
  riboflavin + ATP = FMN + ADP + H(+) [RHEA:14357]

Pathway: FMN biosynthesis (cofactor biosynthesis) in Mola mola.
